Lysine degradation - Thermomonas brevis
KEGG pathway tbv00310
Organism: Thermomonas brevis (Prokaryotes > Bacteria > other Gammaproteobacteria > Thermomonas)
Projected from a reference pathway through KEGG orthologs, so not all of it need apply to this organism.
Class: Metabolism > Amino acid metabolism

Lysine degradation, bacteria, L-lysine => glutarate => succinate/acetyl-CoA (module M00957, partly present)
1. L-Lysine => 5-Aminopentanamide. Reaction R00449. No gene is listed for this step.
2. 5-Aminopentanamide => 5-Aminopentanoate. Reaction R02273. No gene is listed for this step.
3. 5-Aminopentanoate <=> 5-Oxopentanoate. 5-Aminopentanoate + 2-Oxoglutarate <=> 5-Oxopentanoate + L-Glutamate (R02274, EC 2.6.1.48). Catalysed by 4-aminobutyrate aminotransferase / (S)-3-amino-2-methylpropionate transaminase / 5-aminovalerate transaminase: gabT (H9L17_08075).
4. 5-Oxopentanoate <=> Glutarate. 5-Oxopentanoate + NAD+ + H2O <=> Glutarate + NADH + H+ (R02401, EC 1.2.1.20). Catalysed by succinate-semialdehyde dehydrogenase / glutarate-semialdehyde dehydrogenase: H9L17_08110.
5. Glutarate + 2-Oxoglutarate => (S)-2-Hydroxyglutarate + Succinate. Reaction R12216. No gene is listed for this step.
6. (S)-2-Hydroxyglutarate => 2-Oxoglutarate. Reaction R12217. No gene is listed for this step.
7. From the product of step 4: Glutarate => Glutaryl-CoA. Glutarate + Succinyl-CoA <=> Glutaryl-CoA + Succinate (R13035, EC 2.8.3.-). Catalysed by glutaryl-CoA transferase: H9L17_08070.
8. Glutaryl-CoA => Crotonoyl-CoA. Glutaryl-CoA + Electron-transferring flavoprotein <=> Crotonoyl-CoA + Reduced electron-transferring flavoprotein + CO2 (R02488, EC 1.3.8.6). Catalysed by glutaryl-CoA dehydrogenase: H9L17_02250.
9. Crotonoyl-CoA => (S)-3-Hydroxybutanoyl-CoA. (S)-3-Hydroxybutanoyl-CoA <=> Crotonoyl-CoA + H2O (R03026, EC 4.2.1.17). Catalysed by 3-hydroxyacyl-CoA dehydrogenase / enoyl-CoA hydratase / 3-hydroxybutyryl-CoA epimerase: H9L17_04315.
10. (S)-3-Hydroxybutanoyl-CoA <=> Acetoacetyl-CoA. (S)-3-Hydroxybutanoyl-CoA + NAD+ <=> Acetoacetyl-CoA + NADH + H+ (R01975, EC 1.1.1.35). Catalysed by 3-hydroxyacyl-CoA dehydrogenase / enoyl-CoA hydratase / 3-hydroxybutyryl-CoA epimerase: H9L17_04315.
11. Acetoacetyl-CoA => Acetyl-CoA. 2 Acetyl-CoA <=> CoA + Acetoacetyl-CoA (R00238, EC 2.3.1.9). Catalysed by acetyl-CoA C-acetyltransferase: H9L17_14950, H9L17_07740.

Further reactions
L-2-Aminoadipate 6-semialdehyde <=> L-2-Aminoadipate (R13037). Catalysed by L-aminoadipate-semialdehyde dehydrogenase: H9L17_02660.
[Dihydrolipoyllysine-residue succinyltransferase] S-glutaryldihydrolipoyllysine => Glutaryl-CoA. Glutaryl-CoA + Enzyme N6-(dihydrolipoyl)lysine <=> CoA + [Dihydrolipoyllysine-residue succinyltransferase] S-glutaryldihydrolipoyllysine (R02571, EC 2.3.1.61). Catalysed by 2-oxoglutarate dehydrogenase E2 component (dihydrolipoamide succinyltransferase): sucB (H9L17_01530).
Enzyme N6-(dihydrolipoyl)lysine => Enzyme N6-(lipoyl)lysine. Enzyme N6-(dihydrolipoyl)lysine + NAD+ <=> Enzyme N6-(lipoyl)lysine + NADH + H+ (R07618, EC 1.8.1.4). Catalysed by dihydrolipoyl dehydrogenase: lpdA (H9L17_05850), lpdA (H9L17_00965), lpdA (H9L17_01535).
